Pathway: Purine metabolism - Enhydra lutris kenyoni (northern sea otter)
KEGG pathway elk00230
Organism: Enhydra lutris kenyoni (northern sea otter) (Eukaryotes > Animals > Mammals > Carnivora)
Projected from a reference pathway through KEGG orthologs, so not all of it need apply to this organism.
Class: Metabolism > Nucleotide metabolism

De novo purine biosynthesis, PRPP + glutamine => IMP (module M00048, complete in this genome):
1. 5-Phospho-alpha-D-ribose 1-diphosphate + L-Glutamine => 5-Phosphoribosylamine. 5-Phosphoribosylamine + Diphosphate + L-Glutamate <=> L-Glutamine + 5-Phospho-alpha-D-ribose 1-diphosphate + H2O (R01072, EC 2.4.2.14). Catalysed by amidophosphoribosyltransferase: 111149361.
2. 5-Phosphoribosylamine => 5'-Phosphoribosylglycinamide. ATP + 5-Phosphoribosylamine + Glycine <=> ADP + Orthophosphate + 5'-Phosphoribosylglycinamide (R04144, EC 6.3.4.13). Catalysed by phosphoribosylamine--glycine ligase / phosphoribosylglycinamide formyltransferase / phosphoribosylformylglycinamidine cyclo-ligase: 111155699.
3. 5'-Phosphoribosylglycinamide => 5'-Phosphoribosyl-N-formylglycinamide. 10-Formyltetrahydrofolate + 5'-Phosphoribosylglycinamide <=> Tetrahydrofolate + 5'-Phosphoribosyl-N-formylglycinamide (R04325, EC 2.1.2.2). Catalysed by phosphoribosylamine--glycine ligase / phosphoribosylglycinamide formyltransferase / phosphoribosylformylglycinamidine cyclo-ligase: 111155699.
4. 5'-Phosphoribosyl-N-formylglycinamide => 2-(Formamido)-N1-(5'-phosphoribosyl)acetamidine. ATP + 5'-Phosphoribosyl-N-formylglycinamide + L-Glutamine + H2O <=> ADP + Orthophosphate + 2-(Formamido)-N1-(5'-phosphoribosyl)acetamidine + L-Glutamate (R04463, EC 6.3.5.3). Catalysed by phosphoribosylformylglycinamidine synthase: 111161131.
5. 2-(Formamido)-N1-(5'-phosphoribosyl)acetamidine => Aminoimidazole ribotide. ATP + 2-(Formamido)-N1-(5'-phosphoribosyl)acetamidine <=> ADP + Orthophosphate + Aminoimidazole ribotide (R04208, EC 6.3.3.1). Catalysed by phosphoribosylamine--glycine ligase / phosphoribosylglycinamide formyltransferase / phosphoribosylformylglycinamidine cyclo-ligase: 111155699.
6. Aminoimidazole ribotide => 5-Carboxyamino-1-(5-phospho-D-ribosyl)imidazole. Reaction R07404. No gene is listed for this step.
7. 5-Carboxyamino-1-(5-phospho-D-ribosyl)imidazole <=> 1-(5-Phospho-D-ribosyl)-5-amino-4-imidazolecarboxylate. Reaction R07405. No gene is listed for this step.
Alternative to steps 6-7: Aminoimidazole ribotide <=> 1-(5-Phospho-D-ribosyl)-5-amino-4-imidazolecarboxylate. 1-(5-Phospho-D-ribosyl)-5-amino-4-imidazolecarboxylate <=> Aminoimidazole ribotide + CO2 (R04209, EC 4.1.1.21). Catalysed by phosphoribosylaminoimidazole carboxylase / phosphoribosylaminoimidazole-succinocarboxamide synthase: PAICS (111149362).
8. 1-(5-Phospho-D-ribosyl)-5-amino-4-imidazolecarboxylate <=> 1-(5'-Phosphoribosyl)-5-amino-4-(N-succinocarboxamide)-imidazole. ATP + 1-(5-Phospho-D-ribosyl)-5-amino-4-imidazolecarboxylate + L-Aspartate <=> ADP + Orthophosphate + 1-(5'-Phosphoribosyl)-5-amino-4-(N-succinocarboxamide)-imidazole (R04591, EC 6.3.2.6). Catalysed by phosphoribosylaminoimidazole carboxylase / phosphoribosylaminoimidazole-succinocarboxamide synthase: PAICS.
9. 1-(5'-Phosphoribosyl)-5-amino-4-(N-succinocarboxamide)-imidazole <=> 1-(5'-Phosphoribosyl)-5-amino-4-imidazolecarboxamide. 1-(5'-Phosphoribosyl)-5-amino-4-(N-succinocarboxamide)-imidazole <=> Fumarate + 1-(5'-Phosphoribosyl)-5-amino-4-imidazolecarboxamide (R04559, EC 4.3.2.2). Catalysed by adenylosuccinate lyase: 111157626.
10. 1-(5'-Phosphoribosyl)-5-amino-4-imidazolecarboxamide => 1-(5'-Phosphoribosyl)-5-formamido-4-imidazolecarboxamide. 10-Formyltetrahydrofolate + 1-(5'-Phosphoribosyl)-5-amino-4-imidazolecarboxamide <=> Tetrahydrofolate + 1-(5'-Phosphoribosyl)-5-formamido-4-imidazolecarboxamide (R04560, EC 2.1.2.3). Catalysed by phosphoribosylaminoimidazolecarboxamide formyltransferase / IMP cyclohydrolase: ATIC (111141217).
11. 1-(5'-Phosphoribosyl)-5-formamido-4-imidazolecarboxamide <=> IMP. IMP + H2O <=> 1-(5'-Phosphoribosyl)-5-formamido-4-imidazolecarboxamide (R01127, EC 3.5.4.10). Catalysed by phosphoribosylaminoimidazolecarboxamide formyltransferase / IMP cyclohydrolase: ATIC.

Adenine ribonucleotide degradation, AMP => Urate (module M00958, complete in this genome):
1. AMP => IMP. AMP + H2O <=> IMP + Ammonia (R00181, EC 3.5.4.6). Catalysed by AMP deaminase: 111143295, 111159462, 111143131.
2. IMP => Inosine. IMP + H2O <=> Inosine + Orthophosphate (R01126, EC 3.1.3.5). Catalysed by 5'-nucleotidase: 111160332, 111143569, 111144716, 111154161, 111139273; 5'-nucleotidase: 111147462.
3. From the substrate of step 1: AMP => Adenosine. AMP + H2O <=> Adenosine + Orthophosphate (R00183, EC 3.1.3.5). Catalysed by 5'-nucleotidase: 111160332, 111143569, 111144716, 111154161, 111139273; 5'-nucleotidase: 111147462.
4. Adenosine => Inosine. Adenosine + H2O <=> Inosine + Ammonia (R01560, EC 3.5.4.4). Catalysed by adenosine deaminase: 111141392; purine-nucleoside/S-methyl-5'-thioadenosine phosphorylase / adenosine deaminase: LACC1 (111147147); adenosine deaminase CECR1: 111159759.
5. Inosine <=> Hypoxanthine. Inosine + Orthophosphate <=> Hypoxanthine + alpha-D-Ribose 1-phosphate (R01863, EC 2.4.2.1). Catalysed by purine-nucleoside phosphorylase: PNP (111140568); purine-nucleoside/S-methyl-5'-thioadenosine phosphorylase / adenosine deaminase: LACC1.
6. Hypoxanthine => Xanthine. Hypoxanthine + NAD+ + H2O <=> Xanthine + NADH + H+ (R01768, EC 1.17.1.4). Catalysed by xanthine dehydrogenase/oxidase: 111154104. Alternatively: Hypoxanthine + Oxygen + H2O <=> Xanthine + Hydrogen peroxide (R01769, EC 1.17.3.2). Catalysed by xanthine dehydrogenase/oxidase: 111154104.
7. Xanthine => Urate. Xanthine + NAD+ + H2O <=> Urate + NADH + H+ (R02103, EC 1.17.1.4). Catalysed by xanthine dehydrogenase/oxidase: 111154104. Alternatively: Xanthine + H2O + Oxygen <=> Urate + Hydrogen peroxide (R02107, EC 1.17.3.2). Catalysed by xanthine dehydrogenase/oxidase: 111154104.

Adenine ribonucleotide biosynthesis, IMP => ADP,ATP (module M00049, complete in this genome):
1. IMP => N6-(1,2-Dicarboxyethyl)-AMP. GTP + IMP + L-Aspartate <=> GDP + Orthophosphate + N6-(1,2-Dicarboxyethyl)-AMP (R01135, EC 6.3.4.4). Catalysed by adenylosuccinate synthase: ADSS2 (111150816), ADSS1 (111148539).
2. N6-(1,2-Dicarboxyethyl)-AMP => AMP. N6-(1,2-Dicarboxyethyl)-AMP <=> Fumarate + AMP (R01083, EC 4.3.2.2). Catalysed by adenylosuccinate lyase: 111157626.
3. AMP <=> ADP. ATP + AMP <=> 2 ADP (R00127, EC 2.7.4.3). Catalysed by adenylate kinase: 111146225, 111143296, 111143409, 111143432, 111146144, 111148653, 111161645; adenylate kinase: 111155220; adenylate/nucleoside-diphosphate kinase: 111158237. Alternatively: Nucleoside triphosphate + AMP <=> NDP + ADP (R00333, EC 2.7.4.10). Catalysed by nucleoside-triphosphate--adenylate kinase: 111158845, 111153561.
4. ADP <=> ATP. ATP + NDP <=> ADP + Nucleoside triphosphate (R00331, EC 2.7.4.6). Catalysed by nucleoside-diphosphate kinase: NME3 (111156030), NME4 (111156044), 111149129, NME7 (111150876), NME6 (111144125), 111151310, 111151311; adenylate/nucleoside-diphosphate kinase: 111158237.

Guanine ribonucleotide biosynthesis, IMP => GDP,GTP (module M00050, complete in this genome):
1. IMP => Xanthosine 5'-phosphate. IMP + NAD+ + H2O <=> Xanthosine 5'-phosphate + NADH + H+ (R01130, EC 1.1.1.205). Catalysed by IMP dehydrogenase: 111152011, 111143842.
2. Xanthosine 5'-phosphate => GMP. ATP + Xanthosine 5'-phosphate + Ammonia <=> AMP + Diphosphate + GMP (R01230, EC 6.3.5.2). Catalysed by GMP synthase (glutamine-hydrolysing): GMPS (111149383). Alternatively: ATP + Xanthosine 5'-phosphate + L-Glutamine + H2O <=> AMP + Diphosphate + GMP + L-Glutamate (R01231, EC 6.3.5.2). Catalysed by GMP synthase (glutamine-hydrolysing): GMPS.
3. GMP <=> GDP. ATP + GMP <=> ADP + GDP (R00332, EC 2.7.4.8). Catalysed by guanylate kinase: 111139422.
4. GDP <=> GTP. ATP + GDP <=> ADP + GTP (R00330, EC 2.7.4.6). Catalysed by nucleoside-diphosphate kinase: NME3, NME4, 111149129, NME7, NME6, 111151310, 111151311; adenylate/nucleoside-diphosphate kinase: 111158237.

Guanine ribonucleotide degradation, GMP => Urate (module M00959, complete in this genome):
1. GMP => Guanosine. GMP + H2O <=> Guanosine + Orthophosphate (R01227, EC 3.1.3.5). Catalysed by 5'-nucleotidase: 111160332, 111143569, 111144716, 111154161, 111139273; 5'-nucleotidase: 111147462.
2. Guanosine <=> Guanine. Guanosine + Orthophosphate <=> Guanine + alpha-D-Ribose 1-phosphate (R02147, EC 2.4.2.1). Catalysed by purine-nucleoside phosphorylase: PNP; purine-nucleoside/S-methyl-5'-thioadenosine phosphorylase / adenosine deaminase: LACC1.
3. Guanine => Xanthine. Guanine + H2O <=> Xanthine + Ammonia (R01676, EC 3.5.4.3). Catalysed by guanine deaminase: 111153586.
4. Xanthine => Urate. Reaction R02103 (111154104), as in step 7 of module M00958. Alternatively: Reaction R02107 (111154104), as in step 7 of module M00958.

Deoxyribonucleotide biosynthesis, ADP/GDP/CDP/UDP => dATP/dGTP/dCTP/dUTP (module M00053, complete in this genome):
1. ADP => dADP. dADP + Thioredoxin disulfide + H2O <=> Thioredoxin + ADP (R02017, EC 1.17.4.1). Catalysed by ribonucleoside-diphosphate reductase subunit M1: 111159434; ribonucleoside-diphosphate reductase subunit M2: 111146568, 111154179.
2. dADP <=> dATP. ATP + dADP <=> ADP + dATP (R01137, EC 2.7.4.6). Catalysed by nucleoside-diphosphate kinase: NME3, NME4, 111149129, NME7, NME6, 111151310, 111151311; adenylate/nucleoside-diphosphate kinase: 111158237.
3. New starting compound: GDP => dGDP. dGDP + Thioredoxin disulfide + H2O <=> GDP + Thioredoxin (R02019, EC 1.17.4.1). Catalysed by ribonucleoside-diphosphate reductase subunit M1: 111159434; ribonucleoside-diphosphate reductase subunit M2: 111146568, 111154179.
4. dGDP <=> dGTP. ATP + dGDP <=> ADP + dGTP (R01857, EC 2.7.4.6). Catalysed by nucleoside-diphosphate kinase: NME3, NME4, 111149129, NME7, NME6, 111151310, 111151311; adenylate/nucleoside-diphosphate kinase: 111158237.
5. New starting compound: CDP => dCDP. dCDP + Thioredoxin disulfide + H2O <=> Thioredoxin + CDP (R02024, EC 1.17.4.1). Catalysed by ribonucleoside-diphosphate reductase subunit M1: 111159434; ribonucleoside-diphosphate reductase subunit M2: 111146568, 111154179.
6. dCDP => dCTP. ATP + dCDP <=> ADP + dCTP (R02326, EC 2.7.4.6). Catalysed by nucleoside-diphosphate kinase: NME3, NME4, 111149129, NME7, NME6, 111151310, 111151311; adenylate/nucleoside-diphosphate kinase: 111158237.
7. New starting compound: UDP => dUDP. dUDP + Thioredoxin disulfide + H2O <=> Thioredoxin + UDP (R02018, EC 1.17.4.1). Catalysed by ribonucleoside-diphosphate reductase subunit M1: 111159434; ribonucleoside-diphosphate reductase subunit M2: 111146568, 111154179.
8. dUDP => dUTP. ATP + dUDP <=> ADP + dUTP (R02331, EC 2.7.4.6). Catalysed by nucleoside-diphosphate kinase: NME3, NME4, 111149129, NME7, NME6, 111151310, 111151311; adenylate/nucleoside-diphosphate kinase: 111158237.

Purine degradation, xanthine => urea (module M00546, partly present):
1. Xanthine => Urate. Reaction R02103 (111154104), as in step 7 of module M00958. Alternatively: Reaction R02107 (111154104), as in step 7 of module M00958.
2. Urate => 5-Hydroxyisourate. Urate + Oxygen + H2O <=> 5-Hydroxyisourate + Hydrogen peroxide (R02106, EC 1.7.3.3). Catalysed by urate oxidase: 111143395.
3. 5-Hydroxyisourate => 5-Hydroxy-2-oxo-4-ureido-2,5-dihydro-1H-imidazole-5-carboxylate. 5-Hydroxyisourate + H2O <=> 5-Hydroxy-2-oxo-4-ureido-2,5-dihydro-1H-imidazole-5-carboxylate (R06601, EC 3.5.2.17). Catalysed by 5-hydroxyisourate hydrolase: 111152931.
4. 5-Hydroxy-2-oxo-4-ureido-2,5-dihydro-1H-imidazole-5-carboxylate => (S)-Allantoin. 5-Hydroxy-2-oxo-4-ureido-2,5-dihydro-1H-imidazole-5-carboxylate <=> (S)-Allantoin + CO2 (R06604, EC 4.1.1.97). Catalysed by 2-oxo-4-hydroxy-4-carboxy-5-ureidoimidazoline decarboxylase: 111158587.
5. (S)-Allantoin <=> Allantoate. Reaction R02425. No gene is listed for this step.
6. Allantoate <=> Urea. Allantoate + H2O <=> (S)-Ureidoglycolate + Urea (R02422, EC 3.5.3.4). Catalysed by allantoicase: ALLC (111154112).

Further reactions:
D-Ribose 5-phosphate => 5-Phospho-alpha-D-ribose 1-diphosphate. ATP + D-Ribose 5-phosphate <=> AMP + 5-Phospho-alpha-D-ribose 1-diphosphate (R01049, EC 2.7.6.1). Catalysed by ribose-phosphate pyrophosphokinase: 111157154, PRPS1L1 (111147375), 111161303.
1-(5'-Phosphoribosyl)-5-amino-4-imidazolecarboxamide <=> 5-Amino-4-imidazolecarboxyamide. 1-(5'-Phosphoribosyl)-5-amino-4-imidazolecarboxamide + Diphosphate <=> 5-Amino-4-imidazolecarboxyamide + 5-Phospho-alpha-D-ribose 1-diphosphate (R04378, EC 2.4.2.7). Catalysed by adenine phosphoribosyltransferase: 111152805.
Hypoxanthine => IMP. IMP + Diphosphate <=> Hypoxanthine + 5-Phospho-alpha-D-ribose 1-diphosphate (R01132, EC 2.4.2.8). Catalysed by hypoxanthine phosphoribosyltransferase: 111162128.
Adenine <=> Deoxyadenosine. Deoxyadenosine + Orthophosphate <=> Adenine + 2-Deoxy-D-ribose 1-phosphate (R02557, EC 2.4.2.1). Catalysed by purine-nucleoside phosphorylase: PNP.
Deoxyadenosine => dAMP. ATP + Deoxyadenosine <=> ADP + dAMP (R02089, EC 2.7.1.76). Catalysed by deoxycitidine/deoxyadenosine/deoxyguanosine kinase: 111149150.
dAMP <=> dADP. ATP + dAMP <=> ADP + dADP (R01547, EC 2.7.4.3). Catalysed by adenylate kinase: 111146225, 111143296, 111143409, 111143432, 111146144, 111148653, 111161645; adenylate kinase: 111155220; adenylate/nucleoside-diphosphate kinase: 111158237.
dAMP <=> Deoxyadenosine. dAMP + H2O <=> Deoxyadenosine + Orthophosphate (R02088, EC 3.1.3.5, 3.1.3.89). Catalysed by 5'-nucleotidase: 111160332, 111143569, 111144716, 111154161, 111139273; 5'-deoxynucleotidase: HDDC2 (111147645); 5'-nucleotidase: 111147462.
Deoxyadenosine => Deoxyinosine. Deoxyadenosine + H2O <=> Deoxyinosine + Ammonia (R02556, EC 3.5.4.4). Catalysed by adenosine deaminase: 111141392; adenosine deaminase CECR1: 111159759.
Deoxyinosine <=> Hypoxanthine. Deoxyinosine + Orthophosphate <=> Hypoxanthine + 2-Deoxy-D-ribose 1-phosphate (R02748, EC 2.4.2.1). Catalysed by purine-nucleoside phosphorylase: PNP.
Adenine => 8-Hydroxyadenine. Adenine + NAD+ + H2O <=> 8-Hydroxyadenine + NADH + H+ (R12987, EC 1.17.1.4). Catalysed by xanthine dehydrogenase/oxidase: 111154104.
8-Hydroxyadenine => 2,8-Dihydroxyadenine. 8-Hydroxyadenine + NAD+ + H2O <=> 2,8-Dihydroxyadenine + NADH + H+ (R12988, EC 1.17.1.4). Catalysed by xanthine dehydrogenase/oxidase: 111154104.
8-Hydroxyadenine => 2,8-Dihydroxyadenine. 8-Hydroxyadenine + H2O + Oxygen <=> 2,8-Dihydroxyadenine + Hydrogen peroxide (R12990, EC 1.17.3.2). Catalysed by xanthine dehydrogenase/oxidase: 111154104.
Adenine => 8-Hydroxyadenine. Adenine + H2O + Oxygen <=> 8-Hydroxyadenine + Hydrogen peroxide (R12989, EC 1.17.3.2). Catalysed by xanthine dehydrogenase/oxidase: 111154104.
AMP <=> Adenine. AMP + Diphosphate <=> Adenine + 5-Phospho-alpha-D-ribose 1-diphosphate (R00190, EC 2.4.2.7). Catalysed by adenine phosphoribosyltransferase: 111152805.
Adenosine <=> AMP. ATP + Adenosine <=> ADP + AMP (R00185, EC 2.7.1.20). Catalysed by adenosine kinase: 111144874.
Adenosine <=> Adenine. Adenosine + Orthophosphate <=> Adenine + alpha-D-Ribose 1-phosphate (R01561, EC 2.4.2.1). Catalysed by purine-nucleoside phosphorylase: PNP; purine-nucleoside/S-methyl-5'-thioadenosine phosphorylase / adenosine deaminase: LACC1.
Xanthine => Xanthosine 5'-phosphate. Xanthosine 5'-phosphate + Diphosphate <=> Xanthine + 5-Phospho-alpha-D-ribose 1-diphosphate (R02142, EC 2.4.2.8). Catalysed by hypoxanthine phosphoribosyltransferase: 111162128.
Xanthosine 5'-phosphate => Xanthosine. Xanthosine 5'-phosphate + H2O <=> Xanthosine + Orthophosphate (R02719, EC 3.1.3.5). Catalysed by 5'-nucleotidase: 111160332, 111143569, 111144716, 111154161, 111139273; 5'-nucleotidase: 111147462.
Xanthosine <=> Xanthine. Xanthosine + Orthophosphate <=> Xanthine + alpha-D-Ribose 1-phosphate (R02297, EC 2.4.2.1). Catalysed by purine-nucleoside phosphorylase: PNP.
ADP => AMP. ADP + H2O <=> AMP + Orthophosphate (R00122, EC 3.6.1.5). Catalysed by apyrase: 111159131, 111146334, 111145332.
P1,P4-Bis(5'-adenosyl)tetraphosphate => ATP. P1,P4-Bis(5'-adenosyl)tetraphosphate + H2O <=> ATP + AMP (R00184, EC 3.6.1.17). Catalysed by bis(5'-nucleosidyl)-tetraphosphatase: 111146086.
ATP => ADP. ATP + H2O <=> ADP + Orthophosphate (R00086, EC 3.6.1.15, 3.6.1.5). Catalysed by apyrase: 111159131, 111146334, 111145332; nucleoside-triphosphatase: 111160507.
ATP => AMP. ATP + H2O <=> AMP + Diphosphate (R00087, EC 3.6.1.9). Catalysed by ectonucleotide pyrophosphatase/phosphodiesterase family member 1/3: 111147804, 111147510.
ATP => 3',5'-Cyclic AMP. ATP <=> 3',5'-Cyclic AMP + Diphosphate (R00089, EC 4.6.1.1). Catalysed by adenylate cyclase 1: 111157054; adenylate cyclase 2: 111153427; adenylate cyclase 3: ADCY3 (111154044); adenylate cyclase 4: 111162403; adenylate cyclase 5: 111155044; adenylate cyclase 6: 111157825; adenylate cyclase 7: 111157326; adenylate cyclase 8: 111146667; adenylate cyclase 9: 111156133; adenylate cyclase 10: 111147511, ADCY10 (111150861).
3',5'-Cyclic AMP => AMP. 3',5'-Cyclic AMP + H2O <=> AMP (R00191, EC 3.1.4.17, 3.1.4.53). Catalysed by cAMP-specific phosphodiesterase 4: PDE4C (111143791), PDE4D (111156885), PDE4A (111162526), PDE4B (111143034); cGMP-inhibited 3',5'-cyclic phosphodiesterase B: PDE3B (111159494); dual 3',5'-cyclic-AMP and -GMP phosphodiesterase 11: 111142610; calcium/calmodulin-dependent 3',5'-cyclic nucleotide phosphodiesterase: PDE1C (111147299), PDE1A (111143001), PDE1B (111157862); cGMP-dependent 3',5'-cyclic phosphodiesterase: 111159411; high affinity cAMP-specific 3',5'-cyclic phosphodiesterase 7: PDE7A (111155366), PDE7B (111147667); high affinity cAMP-specific and IBMX-insensitive 3',5'-cyclic phosphodiesterase 8: 111152625, 111148266; cAMP and cAMP-inhibited cGMP 3',5'-cyclic phosphodiesterase 10: 111158707; cGMP-inhibited 3',5'-cyclic phosphodiesterase A: PDE3A (111142110).
GMP => IMP. IMP + Ammonia + NADP+ <=> GMP + NADPH + H+ (R01134, EC 1.7.1.7). Catalysed by GMP reductase: 111140465, 111156646.
Guanine => GMP. GMP + Diphosphate <=> Guanine + 5-Phospho-alpha-D-ribose 1-diphosphate (R01229, EC 2.4.2.8). Catalysed by hypoxanthine phosphoribosyltransferase: 111162128.
GDP => GMP. GDP + H2O <=> GMP + Orthophosphate (R00328, EC 3.6.1.5, 3.6.1.6). Catalysed by apyrase: 111159131, 111146334, 111145332; ectonucleoside triphosphate diphosphohydrolase 5/6: ENTPD6 (111156630), ENTPD5 (111148573); soluble calcium-activated nucleotidase 1: 111160259; ectonucleoside triphosphate diphosphohydrolase 4: 111156836.
dGTP => dGMP. dGTP + H2O <=> dGMP + Diphosphate (R01855, EC 3.6.1.-). Catalysed by XTP/dITP diphosphohydrolase: 111141752.
dGMP <=> Deoxyguanosine. dGMP + H2O <=> Deoxyguanosine + Orthophosphate (R01968, EC 3.1.3.5, 3.1.3.89). Catalysed by 5'-nucleotidase: 111160332, 111143569, 111144716, 111154161, 111139273; 5'-deoxynucleotidase: HDDC2; 5'-nucleotidase: 111147462.
Deoxyguanosine <=> dGMP. ATP + Deoxyguanosine <=> ADP + dGMP (R01967, EC 2.7.1.113). Catalysed by deoxycitidine/deoxyadenosine/deoxyguanosine kinase: 111149150; deoxyguanosine kinase: 111148172.
dGMP <=> dGDP. ATP + dGMP <=> ADP + dGDP (R02090, EC 2.7.4.8). Catalysed by guanylate kinase: 111139422.
N6-Succino-2-amino-2'-deoxyadenylate => dZMP. N6-Succino-2-amino-2'-deoxyadenylate <=> dZMP + Fumarate (R12851, EC 4.3.2.2). Catalysed by adenylosuccinate lyase: 111157626.
dZMP => dZDP. dZMP + ATP <=> dZDP + ADP (R12852, EC 2.7.4.8). Catalysed by guanylate kinase: 111139422.
dZDP => dZTP. dZDP + ATP <=> dZTP + ADP (R12853, EC 2.7.4.6). Catalysed by nucleoside-diphosphate kinase: NME3, NME4, 111149129, NME7, NME6, 111151310, 111151311.
Deoxyguanosine <=> Guanine. Deoxyguanosine + Orthophosphate <=> Guanine + 2-Deoxy-D-ribose 1-phosphate (R01969, EC 2.4.2.1). Catalysed by purine-nucleoside phosphorylase: PNP.
GTP => GDP. GTP + H2O <=> GDP + Orthophosphate (R00335, EC 3.6.1.5). Catalysed by apyrase: 111159131, 111146334, 111145332.
GTP => GMP. GTP + H2O <=> GMP + Diphosphate (R00426, EC 3.6.1.9). Catalysed by ectonucleotide pyrophosphatase/phosphodiesterase family member 1/3: 111147804, 111147510.
Guanosine 3'-diphosphate 5'-triphosphate <=> Guanosine 3',5'-bis(diphosphate). Guanosine 3'-diphosphate 5'-triphosphate + H2O <=> Guanosine 3',5'-bis(diphosphate) + Orthophosphate (R03409, EC 3.6.1.11). Catalysed by exopolyphosphatase: 111162028.
Guanosine 3',5'-bis(diphosphate) <=> GDP. Guanosine 3',5'-bis(diphosphate) + H2O <=> GDP + Diphosphate (R00336, EC 3.1.7.2). Catalysed by guanosine-3',5'-bis(diphosphate) 3'-pyrophosphohydrolase: 111152620.
GTP => 3',5'-Cyclic GMP. GTP <=> 3',5'-Cyclic GMP + Diphosphate (R00434, EC 4.6.1.1, 4.6.1.2). Catalysed by adenylate cyclase 1: 111157054; adenylate cyclase 2: 111153427; adenylate cyclase 3: ADCY3; adenylate cyclase 4: 111162403; adenylate cyclase 5: 111155044; adenylate cyclase 6: 111157825; adenylate cyclase 7: 111157326; adenylate cyclase 8: 111146667; adenylate cyclase 9: 111156133; adenylate cyclase 10: 111147511, ADCY10; guanylate cyclase soluble subunit alpha: 111153821, GUCY1A1 (111155838); guanylate cyclase soluble subunit beta: 111147095, GUCY1B1 (111154115); heat-stable enterotoxin receptor: GUCY2C (111142267); guanylate cyclase 2D/E: 111161167, 111159348; guanylate cyclase 2F: 111160977; atrial natriuretic peptide receptor 1: 111138909; atrial natriuretic peptide receptor 2: 111146108.
3',5'-Cyclic GMP => GMP. 3',5'-Cyclic GMP + H2O <=> GMP (R01234, EC 3.1.4.17, 3.1.4.35). Catalysed by rod cGMP-specific 3',5'-cyclic phosphodiesterase subunit alpha: 111140965; cGMP-inhibited 3',5'-cyclic phosphodiesterase B: PDE3B; dual 3',5'-cyclic-AMP and -GMP phosphodiesterase 11: 111142610; calcium/calmodulin-dependent 3',5'-cyclic nucleotide phosphodiesterase: PDE1C, PDE1A, PDE1B; rod cGMP-specific 3',5'-cyclic phosphodiesterase subunit beta: 111149075; cone cGMP-specific 3',5'-cyclic phosphodiesterase subunit alpha': 111144918; retinal rod rhodopsin-sensitive cGMP 3',5'-cyclic phosphodiesterase subunit delta: 111143562; retinal rod rhodopsin-sensitive cGMP 3',5'-cyclic phosphodiesterase subunit gamma: PDE6G (111160255); retinal cone rhodopsin-sensitive cGMP 3',5'-cyclic phosphodiesterase subunit gamma: 111142046; high affinity cGMP-specific 3',5'-cyclic phosphodiesterase 9: 111155736; cGMP-specific 3',5'-cyclic phosphodiesterase: 111153963; cGMP-dependent 3',5'-cyclic phosphodiesterase: 111159411; cAMP and cAMP-inhibited cGMP 3',5'-cyclic phosphodiesterase 10: 111158707; cGMP-inhibited 3',5'-cyclic phosphodiesterase A: PDE3A.
GTP => P1,P4-Bis(5'-guanosyl) tetraphosphate. P1,P4-Bis(5'-guanosyl) tetraphosphate + H2O <=> GTP + GMP (R01232, EC 3.6.1.17). Catalysed by bis(5'-nucleosidyl)-tetraphosphatase: 111146086.
P1,P3-Bis(5'-adenosyl) triphosphate => ADP. P1,P3-Bis(5'-adenosyl) triphosphate + H2O <=> ADP + AMP (R00187, EC 3.6.1.29). Catalysed by bis(5'-adenosyl)-triphosphatase: FHIT (111144098); ectonucleotide pyrophosphatase/phosphodiesterase family member 4: 111147834.
ITP => IDP. ITP + H2O <=> IDP + Orthophosphate (R00719, EC 3.6.1.5). Catalysed by apyrase: 111159131, 111146334, 111145332.
IDP <=> ITP. ATP + IDP <=> ADP + ITP (R00722, EC 2.7.4.6). Catalysed by nucleoside-diphosphate kinase: NME3, NME4, 111149129, NME7, NME6, 111151310, 111151311; adenylate/nucleoside-diphosphate kinase: 111158237.
ITP => IMP. ITP + H2O <=> IMP + Diphosphate (R00720, EC 3.6.1.66). Catalysed by XTP/dITP diphosphohydrolase: 111141752.
IDP => IMP. IDP + H2O <=> IMP + Orthophosphate (R00961, EC 3.6.1.5, 3.6.1.6, 3.6.1.64). Catalysed by apyrase: 111159131, 111146334, 111145332; ectonucleoside triphosphate diphosphohydrolase 5/6: ENTPD6, ENTPD5; soluble calcium-activated nucleotidase 1: 111160259; ectonucleoside triphosphate diphosphohydrolase 4: 111156836; U8 snoRNA-decapping enzyme: 111155082.
ADP-ribose => D-Ribose 5-phosphate. ADP-ribose + H2O <=> AMP + D-Ribose 5-phosphate (R01054, EC 3.6.1.13, 3.6.1.53). Catalysed by manganese-dependent ADP-ribose/CDP-alcohol diphosphatase: 111161136; ADP-ribose diphosphatase / 8-oxo-dGDP phosphatase / ADP-D-ribose pyrophosphorylase: 111155612; ADP-ribose diphosphatase: NUDT9 (111157604).
alpha-D-Ribose 1-phosphate <=> D-Ribose 5-phosphate (R01057, EC 5.4.2.2, 5.4.2.7). Catalysed by phosphoglucomutase: 111143383; phosphoglucomutase / phosphopentomutase: PGM2 (111148982).
P1,P4-Bis(5'-xanthosyl) tetraphosphate => XTP. P1,P4-Bis(5'-xanthosyl) tetraphosphate + H2O <=> XTP + Xanthosine 5'-phosphate (R02805, EC 3.6.1.17). Catalysed by bis(5'-nucleosidyl)-tetraphosphatase: 111146086.
XTP => Xanthosine 5'-phosphate. XTP + H2O <=> Xanthosine 5'-phosphate + Diphosphate (R02720, EC 3.6.1.66). Catalysed by XTP/dITP diphosphohydrolase: 111141752.
dIDP <=> dITP. ATP + dIDP <=> ADP + dITP (R03530, EC 2.7.4.6). Catalysed by nucleoside-diphosphate kinase: NME3, NME4, 111149129, NME7, NME6, 111151310, 111151311; adenylate/nucleoside-diphosphate kinase: 111158237.
dITP => 2'-Deoxyinosine 5'-phosphate. dITP + H2O <=> 2'-Deoxyinosine 5'-phosphate + Diphosphate (R03531, EC 3.6.1.66). Catalysed by XTP/dITP diphosphohydrolase: 111141752.
dIDP => 2'-Deoxyinosine 5'-phosphate. dIDP + H2O <=> 2'-Deoxyinosine 5'-phosphate + Orthophosphate (R10235, EC 3.6.1.64). Catalysed by U8 snoRNA-decapping enzyme: 111155082.
Sulfate => Adenylyl sulfate. ATP + Sulfate <=> Diphosphate + Adenylyl sulfate (R00529, EC 2.7.7.4). Catalysed by 3'-phosphoadenosine 5'-phosphosulfate synthase: 111144951, 111153873.
Adenylyl sulfate => 3'-Phosphoadenylyl sulfate. ATP + Adenylyl sulfate <=> ADP + 3'-Phosphoadenylyl sulfate (R00509, EC 2.7.1.25). Catalysed by 3'-phosphoadenosine 5'-phosphosulfate synthase: 111144951, 111153873.

Compounds on the reference map, across all species:
ATP; ADP; CO2; Ammonia; AMP; GDP; Glycine; DNA; GTP; RNA; Glyoxylate; 3'-Phosphoadenylyl sulfate; Adenosine 3',5'-bisphosphate; Sulfate; L-Glutamine; ITP; Urea; IDP; D-Ribose 5-phosphate; 5-Phospho-alpha-D-ribose 1-diphosphate; IMP; dATP; GMP; Adenine; Carbamoyl phosphate; dADP; Oxalate; Adenosine; Adenylyl sulfate; Guanine; Hypoxanthine; dGTP; HCO3-; Inosine; ADP-ribose; Deoxyguanosine; dAMP; dGDP; dGMP; Urate; Xanthine; Guanosine; Allantoate; Deoxyadenosine; 3',5'-Cyclic AMP; (S)-Ureidoglycolate; alpha-D-Ribose 1-phosphate; Xanthosine 5'-phosphate; XTP; Oxalureate; 3',5'-Cyclic GMP; Guanosine 3',5'-bis(diphosphate); P1,P4-Bis(5'-adenosyl)tetraphosphate; P1,P4-Bis(5'-guanosyl) tetraphosphate; dIDP; dITP; 3'-AMP; Oxamate; Xanthosine; (S)-Ureidoglycine; (R)(-)-Allantoin; (S)-Allantoin; 2',3'-Cyclic AMP; N-Formiminoglycine; 5-Phosphoribosylamine; Aminoimidazole ribotide; Adenosine tetraphosphate; Inosine 5'-tetraphosphate; N6-(1,2-Dicarboxyethyl)-AMP; 5'-Phosphoribosylglycinamide; 5-Amino-4-imidazolecarboxyamide; 5'-Phosphoribosyl-N-formylglycinamide; P1,P4-Bis(5'-xanthosyl) tetraphosphate; Guanosine 3'-diphosphate 5'-triphosphate; 2-(Formamido)-N1-(5'-phosphoribosyl)acetamidine; 1-(5'-Phosphoribosyl)-5-amino-4-imidazolecarboxamide; 1-(5'-Phosphoribosyl)-5-formamido-4-imidazolecarboxamide; 1-(5-Phospho-D-ribosyl)-5-amino-4-imidazolecarboxylate; 1-(5'-Phosphoribosyl)-5-amino-4-(N-succinocarboxamide)-imidazole; 5-Aminoimidazole; Deoxyinosine; Urate-3-ribonucleoside; 5-Ureido-4-imidazole carboxylate; 5-Amino-4-imidazole carboxylate; Acetyl adenylate; Guanosine 3'-phosphate; 2',3'-Cyclic GMP; Imidazolone; 2'-Deoxyinosine 5'-phosphate; P1,P3-Bis(5'-adenosyl) triphosphate; 5'-Benzoylphosphoadenosine; 5'-Butyrylphosphoinosine; 5-Hydroxyisourate; 5-Hydroxy-2-oxo-4-ureido-2,5-dihydro-1H-imidazole-5-carboxylate; 5-Carboxyamino-1-(5-phospho-D-ribosyl)imidazole; N6-Succino-2-amino-2'-deoxyadenylate; dZMP; dZDP; dZTP; 8-Hydroxyadenine; 2,8-Dihydroxyadenine

Modules complete in this genome:
De novo purine biosynthesis, PRPP + glutamine => IMP (M00048)
Adenine ribonucleotide biosynthesis, IMP => ADP,ATP (M00049)
Guanine ribonucleotide biosynthesis, IMP => GDP,GTP (M00050)
Deoxyribonucleotide biosynthesis, ADP/GDP/CDP/UDP => dATP/dGTP/dCTP/dUTP (M00053)
PRPP biosynthesis, ribose-5P => PRPP (M00005)
Guanine ribonucleotide degradation, GMP => Urate (M00959)
Adenine ribonucleotide degradation, AMP => Urate (M00958)

Related pathways:
Pentose phosphate pathway; Arginine biosynthesis; Alanine, aspartate and glutamate metabolism; Glycine, serine and threonine metabolism; Histidine metabolism; Glyoxylate and dicarboxylate metabolism; Thiamine metabolism; Riboflavin metabolism; Folate biosynthesis
